Heme biosynthesis in Siansivirga zeaxanthinifaciens CC-SAMT-1

Genome GCF_000941055.1 (Bacteroidota); 12 of 14 orthologous groups present.

- GlnS, Glutamyl-tRNA synthetase (COG0008; EC 6.1.1.17): AW14_RS03685 (WP_044637593.1, 502 aa), AW14_RS03730 (WP_044637602.1, 666 aa)
- HemA, Glutamyl-tRNA reductase (COG0373; EC 1.2.1.70): AW14_RS03170 (WP_044637499.1, 419 aa)
- HemL, Glutamate-1-semialdehyde aminotransferase (COG0001; EC 5.4.3.8): AW14_RS00380 (WP_044637008.1, 428 aa)
- HemB, Delta-aminolevulinic acid dehydratase (porphobilinogen synthase) (COG0113; EC 4.2.1.24): AW14_RS03215 (WP_044637508.1, 329 aa)
- HemC, Porphobilinogen deaminase (COG0181; EC 2.5.1.61): AW14_RS03175 (WP_044637500.1, 525 aa)
- HemD, Uroporphyrinogen-III synthase (COG1587; EC 4.2.1.75): AW14_RS02145 (WP_044637312.1, 249 aa), AW14_RS03175 (WP_044637500.1, 525 aa)
- HemE, Uroporphyrinogen-III decarboxylase (COG0407; EC 4.1.1.37): AW14_RS03190 (WP_044637503.1, 341 aa)
- HemF, Coproporphyrinogen III oxidase, oxygen-dependent (COG0408; EC 1.3.3.3): AW14_RS03205 (WP_044637506.1, 300 aa)
- HemN, Coproporphyrinogen III oxidase, SAM-dependent (COG0635; EC 1.3.98.3): AW14_RS01930 (WP_044637277.1, 383 aa), AW14_RS06950 (WP_044638157.1, 453 aa)
- HemJ, Protoporphyrinogen oxidase HemJ (COG1981; EC 1.3.99.-): AW14_RS03140 (WP_044637493.1, 182 aa)
- HemH, Protoheme ferro-lyase (ferrochelatase) (COG0276; EC 4.99.1.1): AW14_RS03150 (WP_044637495.1, 346 aa)
- CysG2, Siroheme synthase (precorrin-2 oxidase/ferrochelatase domain) (COG1648; EC 1.3.1.76): AW14_RS05955 (WP_044637984.1, 193 aa)
Not found in this genome: FldA (COG0716), HemY (COG1232)
